Organism: Marchantia polymorpha
Source: MapMan bin assignment (MapMan store resource 538)

Phosphoenolpyruvate (PEP) carboxylase activity (3):
mapoly0014s0093, mapoly0030s0078, mapoly0033s0016

NAD-dependent malate dehydrogenase (1):
mapoly0206s0010

MapMan bin: Photosynthesis > CAM/C4 photosynthesis
Identifier: 1.4
Parent bin: Photosynthesis
Child terms with annotated genes: Photosynthesis > CAM/C4 photosynthesis > phosphoenolpyruvate (PEP) carboxylase activity (3); Photosynthesis > CAM/C4 photosynthesis > NAD-dependent malate dehydrogenase (1)
